Lysine degradation in Brugia malayi
Subsystem of Path2Models BMID000000141115, a genome-scale metabolic model of Brugia malayi. It holds 12 reactions and 22 genes.
The model assigns no subsystems; reactions are grouped by the KEGG pathway of their KEGG reaction, so a group may be only a fragment of its pathway. Arrows are two-way because the pipeline did not curate directions.

1. (S)-3-Hydroxybutanoyl-CoA hydro-lyase, EC 4.2.1.-, 4.2.1.116, 4.2.1.17, 4.2.1.55
   H2O + crotonoyl-CoA(4-) ⇌ (S)-3-hydroxybutanoyl-CoA(4-)  (intracellular)
   Genes: Bm5593 [Bm1_30520] or Bm2467 [Bm1_51120]
   KEGG R03026

2. (S)-3-Hydroxybutanoyl-CoA:NAD+ oxidoreductase, EC 1.1.1.157, 1.1.1.211, 1.1.1.35
   H(+) + NADH(2-) + acetoacetyl-CoA(4-) ⇌ (S)-3-hydroxybutanoyl-CoA(4-) + NAD(+)  (intracellular)
   Genes: Bm1 [Bm1_14640] or Bm1730 [Bm1_21570]
   KEGG R01975

3. 4-Trimethylammoniobutanal:NAD+ 1-oxidoreductase, EC 1.2.1.3, 1.2.1.47
   H2O + NAD(+) + 4-trimethylammoniobutanal ⇌ 2 H(+) + NADH(2-) + 4-(trimethylammonio)butanoate  (intracellular)
   Genes: Bm5599 [Bm1_51685]
   KEGG R03283

4. Butanoyl-CoA:(acceptor) 2,3-oxidoreductase, EC 1.3.1.44, 1.3.8.1, 1.3.99.2
   H(+) + NADH(2-) + crotonoyl-CoA(4-) ⇌ butanoyl-CoA + NAD(+)  (intracellular)
   Genes: Bm4601 [Bm1_15615] or Bm2260 [Bm1_33775]
   KEGG R01171

5. Acetyl-CoA:acetyl-CoA C-acetyltransferase, EC 2.3.1.16, 2.3.1.9
   CoA + acetoacetyl-CoA(4-) ⇌ 2 acetyl-CoA(4-)  (intracellular)
   Genes: Bm13843 [Bm1_21865]
   KEGG R00238

6. UDPgalactose:procollagen-5-hydroxy-L-lysine D-galactosyltransferase, EC 2.4.1.50
   H(+) + UDP + procollagen 5-(D-galactosyloxy)-L-lysine ⇌ UDP-alpha-D-galactose + a [procollagen]-5-hydroxy-L-lysine  (intracellular)
   Genes: Bm1 [Bm1_11725] or Bm3050 [Bm1_21415]
   KEGG R03380

7. Protein lysine,2-oxoglutarate:oxygen oxidoreductase (5-hydroxylating), EC 1.14.11.4
   CO(2) + H2O + succinate(2-) + a [procollagen]-5-hydroxy-L-lysine ⇌ 2-oxoglutarate + dioxygen + Protein lysine  (intracellular)
   Genes: Bma-let-268 [Bm1_42125]
   KEGG R03376

8. R03875, EC 2.1.1.43, 2.1.1.59, 2.1.1.60
   H(+) + S-adenosyl-L-homocysteine + Protein N6-methyl-L-lysine ⇌ S-adenosyl-L-methionine + Protein lysine  (intracellular)
   Genes: Bma-set-1 [Bm1_00260] or Bma-lin-59 [Bm1_04930] or Bma-set-4 [Bm1_06250] or Bma-met-2 [Bm1_19995] or Bma-set-16 [Bm1_21795] or Bma-met-1 [Bm1_35965] or Bma-set-23 [Bm1_39620] or Bma-set-11 [Bm1_42825] or Bma-set-2 [Bm1_45235] or Bm9325 [Bm1_56955]
   KEGG R03875

9. S-adenosyl-L-methionine:cytochrome-c-L-lysine N6-methyltransferase, EC 2.1.1.43, 2.1.1.59, 2.1.1.60
   S-adenosyl-L-homocysteine + protein N6,N6-dimethyl-L-lysine ⇌ S-adenosyl-L-methionine + Protein N6-methyl-L-lysine  (intracellular)
   Genes: Bma-set-1 [Bm1_00260] or Bma-lin-59 [Bm1_04930] or Bma-set-4 [Bm1_06250] or Bma-met-2 [Bm1_19995] or Bma-set-16 [Bm1_21795] or Bma-met-1 [Bm1_35965] or Bma-set-23 [Bm1_39620] or Bma-set-11 [Bm1_42825] or Bma-set-2 [Bm1_45235] or Bm9325 [Bm1_56955]
   KEGG R04866

10. S-adenosyl-L-methionine:cytochrome-c-L-lysine N6-methyltransferase, EC 2.1.1.43, 2.1.1.59, 2.1.1.60
   S-adenosyl-L-homocysteine + Protein N6,N6,N6-trimethyl-L-lysine ⇌ S-adenosyl-L-methionine + protein N6,N6-dimethyl-L-lysine  (intracellular)
   Genes: Bma-set-1 [Bm1_00260] or Bma-lin-59 [Bm1_04930] or Bma-set-4 [Bm1_06250] or Bma-met-2 [Bm1_19995] or Bma-set-16 [Bm1_21795] or Bma-met-1 [Bm1_35965] or Bma-set-23 [Bm1_39620] or Bma-set-11 [Bm1_42825] or Bma-set-2 [Bm1_45235] or Bm9325 [Bm1_56955]
   KEGG R04867

11. 2-Oxoadipate:lipoamde 2-oxidoreductase(decarboxylating and acceptor-succinylating), EC 1.2.4.2
   2 H(+) + 2-oxoadipate(2-) + Enzyme N6-(lipoyl)lysine ⇌ CO(2) + [Dihydrolipoyllysine-residue succinyltransferase] S-glutaryldihydrolipoyllysine  (intracellular)
   Genes: Bma-ogdh-1 [Bm1_31540]
   KEGG R01940

12. Glutaryl-CoA:dihydrolipoamide S-succinyltransferase, EC 2.3.1.61
   dihydrolipoylprotein + glutaryl-CoA(5-) ⇌ CoA + [Dihydrolipoyllysine-residue succinyltransferase] S-glutaryldihydrolipoyllysine  (intracellular)
   Genes: Bma-dlst-1.1 [Bm1_34625]
   KEGG R02571

Genes: Bm1, Bm1730, Bm5593, Bm2467, Bm13843, Bma-set-1, Bma-lin-59, Bma-set-4, Bma-met-2, Bma-set-16, Bma-met-1, Bma-set-23, Bma-set-11, Bma-set-2, Bm9325, Bm3050, Bma-let-268, Bma-ogdh-1, Bm5599, Bma-dlst-1.1, Bm4601, Bm2260